Organism: Veronia nyctiphanis. Proteins placed by automatic annotation (unreviewed entries).

Member: preQ1 synthase (EC 1.7.1.13). Genes: queF (CS022_15140, A0A4Q0YNI8)
  7-aminomethyl-7-carbaguanine + 2 NADP(+) = 7-cyano-7-carbaguanine + 2 NADPH + 3 H(+) [RHEA:13409]
Member: S-adenosylmethionine:tRNA ribosyltransferase-isomerase (EC 2.4.99.17). Genes: queA (CS022_11625, A0A4Q0YQ65)
  7-aminomethyl-7-carbaguanosine(34) in tRNA + S-adenosyl-L-methionine = epoxyqueuosine(34) in tRNA + adenine + L-methionine + 2 H(+) [RHEA:32155]

Pathway: tRNA-queuosine biosynthesis (trna modification) in Veronia nyctiphanis.
